Clusters of the STRING functional association network
Organism: Papaver somniferum

Mixed, incl. Sphingoid catabolic process, and Heavy-metal-associated, conserved site: C5167_020938, C5167_022174, C5167_022642, C5167_032288, C5167_049867, C5167_042198, C5167_046676
Mixed, incl. Positive regulation of long-day photoperiodism, flowering, and Plant-type secondary cell wall biogenesis: C5167_018158, C5167_020266, C5167_012312, C5167_025595, C5167_009005, C5167_050680
Scopolin beta-glucosidase activity, and Hydroxyphenylpyruvate reductase activity: C5167_036301, C5167_039410, C5167_039170, C5167_019248, C5167_019801, C5167_018634, C5167_020337, C5167_012398, C5167_020804, C5167_012400, C5167_014208, C5167_004388, C5167_006107, C5167_025837, C5167_025839, C5167_025838, C5167_025713, C5167_025699, C5167_025836, C5167_008392, C5167_009226, C5167_009102, C5167_031326, C5167_031633, C5167_035011, C5167_034662, C5167_050619, C5167_051104, C5167_000672, C5167_001636, C5167_043507, C5167_043508, C5167_046457, C5167_046456, C5167_046447, C5167_046455, C5167_047786
Mixed, incl. Peptidyl-prolyl cis-trans isomerase FKBP18-like, and Modulation by virus of host process: C5167_040159, C5167_017039, C5167_040992, C5167_005493, C5167_005081
Glycosyl hydrolase family 1: C5167_036301, C5167_039170, C5167_019248, C5167_019801, C5167_018634, C5167_012398, C5167_012400, C5167_014208, C5167_004388, C5167_006107, C5167_025837, C5167_025839, C5167_025838, C5167_025713, C5167_025699, C5167_025836, C5167_008392, C5167_009226, C5167_031326, C5167_031633, C5167_035011, C5167_034662, C5167_051104, C5167_000672, C5167_001636, C5167_043507, C5167_043508, C5167_046457, C5167_046456, C5167_046447, C5167_046455, C5167_047786
Glycosyl hydrolase family 1: C5167_036301, C5167_039170, C5167_019248, C5167_019801, C5167_018634, C5167_012400, C5167_014208, C5167_004388, C5167_006107, C5167_025837, C5167_025839, C5167_025838, C5167_025713, C5167_025699, C5167_008392, C5167_009226, C5167_031326, C5167_031633, C5167_035011, C5167_051104, C5167_001636, C5167_043507, C5167_043508, C5167_046456, C5167_046447, C5167_046455, C5167_047786
Glycosyl hydrolase family 1: C5167_039170, C5167_019248, C5167_019801, C5167_018634, C5167_014208, C5167_004388, C5167_006107, C5167_025837, C5167_025839, C5167_025838, C5167_025713, C5167_025699, C5167_008392, C5167_009226, C5167_031326, C5167_031633, C5167_035011, C5167_051104, C5167_043507, C5167_043508, C5167_046456, C5167_046455
Glycosyl hydrolase family 1, and Hydroxyphenylpyruvate reductase activity: C5167_039170, C5167_019248, C5167_019801, C5167_004388, C5167_006107, C5167_025837, C5167_025839, C5167_025838, C5167_025713, C5167_025699, C5167_008392, C5167_009226, C5167_031326, C5167_035011, C5167_043508, C5167_046456, C5167_046455
Glycosyl hydrolase family 1: C5167_019248, C5167_019801, C5167_006107, C5167_025837, C5167_025839, C5167_025838, C5167_025713, C5167_025699, C5167_008392, C5167_035011, C5167_043508, C5167_046455
Glycosyl hydrolase family 1: C5167_025837, C5167_025839, C5167_025713, C5167_035011, C5167_046455
Hydroxyphenylpyruvate reductase activity, and Xyloglucan:xyloglucosyl transferase activity: C5167_039170, C5167_004388, C5167_009226, C5167_031326, C5167_046456
Serine-type carboxypeptidase activity, and Beta-galactosidase activity: C5167_036822, C5167_037889, C5167_040267, C5167_040273, C5167_017548, C5167_019265, C5167_018236, C5167_018242, C5167_018083, C5167_018511, C5167_020203, C5167_021382, C5167_021309, C5167_012817, C5167_012818, C5167_015776, C5167_005498, C5167_005574, C5167_022263, C5167_022978, C5167_022510, C5167_022803, C5167_023039, C5167_023651, C5167_023381, C5167_024561, C5167_025956, C5167_025957, C5167_024986, C5167_024962, C5167_025157, C5167_025955, C5167_008341, C5167_008269, C5167_031320, C5167_010425, C5167_032214, C5167_031585, C5167_033338, C5167_033677, C5167_034173, C5167_034028, C5167_032896, C5167_035213, C5167_034625, C5167_035216, C5167_035023, C5167_049978, C5167_050521, C5167_050995, C5167_001039, C5167_001252, C5167_042515, C5167_043137, C5167_043750, C5167_044651, C5167_047747, C5167_047742
Serine-type carboxypeptidase activity, and Beta-galactosidase activity: C5167_037889, C5167_040267, C5167_040273, C5167_017548, C5167_019265, C5167_018236, C5167_018242, C5167_018083, C5167_020203, C5167_021382, C5167_021309, C5167_012817, C5167_012818, C5167_015776, C5167_005498, C5167_005574, C5167_022263, C5167_022978, C5167_022510, C5167_023039, C5167_023651, C5167_025957, C5167_025157, C5167_025955, C5167_008269, C5167_031320, C5167_010425, C5167_031585, C5167_034173, C5167_034028, C5167_032896, C5167_034625, C5167_035216, C5167_035023, C5167_050521, C5167_001039, C5167_042515, C5167_043137, C5167_044651, C5167_047747, C5167_047742
Serine-type carboxypeptidase activity, and Beta-galactosidase activity: C5167_037889, C5167_040273, C5167_018236, C5167_018242, C5167_018083, C5167_020203, C5167_021382, C5167_021309, C5167_012817, C5167_012818, C5167_015776, C5167_005498, C5167_005574, C5167_022978, C5167_022510, C5167_023039, C5167_023651, C5167_025957, C5167_025157, C5167_025955, C5167_031320, C5167_010425, C5167_031585, C5167_034173, C5167_034028, C5167_032896, C5167_034625, C5167_035023, C5167_050521, C5167_001039, C5167_042515, C5167_043137, C5167_044651, C5167_047747
Serine-type carboxypeptidase activity, and Beta-galactosidase activity: C5167_037889, C5167_040273, C5167_018242, C5167_020203, C5167_021382, C5167_021309, C5167_012818, C5167_015776, C5167_005574, C5167_022978, C5167_022510, C5167_023651, C5167_025957, C5167_025157, C5167_025955, C5167_031585, C5167_034173, C5167_034625, C5167_035023, C5167_001039, C5167_043137
Serine carboxypeptidase: C5167_037889, C5167_040273, C5167_012818, C5167_015776, C5167_022510, C5167_023651, C5167_025957, C5167_025157, C5167_025955, C5167_034173, C5167_034625, C5167_035023, C5167_001039
Serine carboxypeptidase: C5167_012818, C5167_015776, C5167_025957, C5167_025157, C5167_025955, C5167_034625, C5167_001039
Beta-galactosidase activity, and High mobility group protein HMGA: C5167_018242, C5167_020203, C5167_021382, C5167_021309, C5167_005574, C5167_043137
Peptidyl-prolyl cis-trans isomerase FKBP17-1-like, and FKBP-type peptidyl-prolyl cis-trans isomerase: C5167_040085, C5167_040166, C5167_005072, C5167_005071, C5167_023825
Serine carboxypeptidases, histidine active site, and Galactose binding lectin domain: C5167_018236, C5167_018083, C5167_012817, C5167_005498, C5167_023039, C5167_031320, C5167_010425, C5167_034028, C5167_032896, C5167_050521, C5167_042515, C5167_044651, C5167_047747
Serine carboxypeptidases, histidine active site: C5167_005498, C5167_031320, C5167_050521, C5167_042515, C5167_044651
Galactose binding lectin domain, and Serine carboxypeptidases, histidine active site: C5167_018236, C5167_023039, C5167_010425, C5167_034028, C5167_032896, C5167_047747
Mixed, incl. Pyroglutamyl-peptidase activity, and Acid phosphatase, plant: C5167_036822, C5167_022803, C5167_023381, C5167_024561, C5167_025956, C5167_024986, C5167_024962, C5167_008341, C5167_032214, C5167_033338, C5167_033677, C5167_035213, C5167_049978, C5167_050995, C5167_001252, C5167_043750
Leucine-rich repeat, cysteine-containing subtype, and Serine carboxypeptidase: C5167_024561, C5167_025956, C5167_024986, C5167_024962, C5167_033677, C5167_001252
Pyroglutamyl-peptidase activity, and Acid phosphatase, plant: C5167_032214, C5167_033338, C5167_035213, C5167_049978, C5167_043750
Mixed, incl. Plant self-incompatibility S1, and Phytepsin: C5167_039184, C5167_040949, C5167_041149, C5167_039896, C5167_040947, C5167_017239, C5167_018016, C5167_019094, C5167_004825, C5167_024881, C5167_009396, C5167_009729, C5167_009247, C5167_010308, C5167_032260, C5167_033733, C5167_048395, C5167_049012, C5167_049955, C5167_001390, C5167_001235, C5167_001332, C5167_003184, C5167_043200, C5167_042971, C5167_046272, C5167_047445, C5167_047778, C5167_047785
Mixed, incl. Plant self-incompatibility S1, and Protein DMP: C5167_039184, C5167_040949, C5167_041149, C5167_040947, C5167_018016, C5167_004825, C5167_024881, C5167_009729, C5167_009247, C5167_032260, C5167_048395, C5167_049012, C5167_049955, C5167_047445, C5167_047785
Protein DMP, and Xylanase inhibitor I-like: C5167_039184, C5167_040949, C5167_040947, C5167_024881, C5167_009729, C5167_009247
Transcription factor AIB/MYC-like, and Phloem development: C5167_032260, C5167_049012, C5167_049955, C5167_047445, C5167_047785
Phytepsin, and Serine carboxypeptidase: C5167_039896, C5167_017239, C5167_019094, C5167_009396, C5167_033733, C5167_001390, C5167_001235, C5167_001332, C5167_003184, C5167_043200, C5167_042971, C5167_047778
Phytepsin, and Carboxypeptidase: C5167_019094, C5167_009396, C5167_033733, C5167_001390, C5167_001235, C5167_042971, C5167_047778
Mixed, incl. Sulfotransferase domain, and Mucilage extrusion from seed coat: C5167_038952, C5167_037989, C5167_038158, C5167_017417, C5167_017583, C5167_018597, C5167_019823, C5167_013240, C5167_013301, C5167_013657, C5167_014122, C5167_015243, C5167_004581, C5167_005335, C5167_022033, C5167_010704, C5167_031809, C5167_032094, C5167_048137, C5167_048200, C5167_051026, C5167_000184, C5167_002661, C5167_051039, C5167_044883
Mixed, incl. Mucilage extrusion from seed coat, and Sulfotransferase domain: C5167_038952, C5167_037989, C5167_038158, C5167_017417, C5167_017583, C5167_018597, C5167_019823, C5167_013301, C5167_014122, C5167_015243, C5167_004581, C5167_010704, C5167_031809, C5167_048137, C5167_000184, C5167_002661, C5167_044883
Mixed, incl. Mucilage extrusion from seed coat, and Uncharacterized protein At1g76660-like: C5167_038952, C5167_037989, C5167_038158, C5167_017417, C5167_017583, C5167_013301, C5167_014122, C5167_015243, C5167_004581, C5167_010704, C5167_031809, C5167_048137
Mucilage extrusion from seed coat: C5167_038158, C5167_013301, C5167_014122, C5167_015243, C5167_010704
Mixed, incl. BTB/POZ domain-containing protein AtSIBP1-like, and Periplasmic binding protein: C5167_013240, C5167_013657, C5167_005335, C5167_022033, C5167_051026
Mixed, incl. Mechanosensitive ion channel MscS, and Dienelactone hydrolase: C5167_036999, C5167_036431, C5167_036428, C5167_036939, C5167_037964, C5167_038176, C5167_038130, C5167_040404, C5167_016966, C5167_040394, C5167_040786, C5167_040914, C5167_017737, C5167_020439, C5167_012047, C5167_020834, C5167_012053, C5167_014507, C5167_015159, C5167_015409, C5167_004600, C5167_006598, C5167_022404, C5167_008645, C5167_009245, C5167_010506, C5167_010679, C5167_011715, C5167_011716, C5167_031352, C5167_011717, C5167_011701, C5167_032653, C5167_032666, C5167_032726, C5167_033407, C5167_034075, C5167_048055, C5167_049438, C5167_049429, C5167_050301, C5167_050392, C5167_000199, C5167_001999, C5167_003026, C5167_042719, C5167_043836, C5167_045659, C5167_046874
Mechanosensitive ion channel MscS, and Dienelactone hydrolase: C5167_036999, C5167_036431, C5167_036428, C5167_037964, C5167_038176, C5167_040404, C5167_016966, C5167_040394, C5167_020439, C5167_012047, C5167_020834, C5167_012053, C5167_014507, C5167_015159, C5167_015409, C5167_004600, C5167_006598, C5167_022404, C5167_008645, C5167_009245, C5167_010506, C5167_011715, C5167_011716, C5167_031352, C5167_011717, C5167_032653, C5167_032666, C5167_034075, C5167_048055, C5167_049438, C5167_049429, C5167_050392, C5167_042719, C5167_043836
Mechanosensitive ion channel MscS, and Dienelactone hydrolase: C5167_036999, C5167_036431, C5167_036428, C5167_037964, C5167_038176, C5167_040404, C5167_016966, C5167_040394, C5167_020439, C5167_012047, C5167_020834, C5167_012053, C5167_014507, C5167_015159, C5167_015409, C5167_004600, C5167_006598, C5167_022404, C5167_010506, C5167_011715, C5167_011716, C5167_031352, C5167_032653, C5167_032666, C5167_034075, C5167_049438, C5167_049429, C5167_043836
Mechanosensitive ion channel MscS, beta-domain superfamily, and Dienelactone hydrolase: C5167_036428, C5167_037964, C5167_038176, C5167_040404, C5167_040394, C5167_020439, C5167_014507, C5167_015409, C5167_006598, C5167_022404, C5167_011716, C5167_031352, C5167_034075
